Ubiquinone and other terpenoid-quinone biosynthesis in Paeniclostridium sordellii R32668
Subsystem of AGORA2 Paeniclostridium sordellii R32668, a genome-scale metabolic model of Paeniclostridium sordellii R32668, version 2.01. It holds 15 reactions and 1 gene.
Reactions are grouped by the subsystem they have in other AGORA2 strains.

- chorismate → 4-hydroxybenzoate + Pyruvate in the cytoplasm. Chorismate pyruvate lyase (EC 4.1.3.40), no gene assigned. MetaNetX MNXR1161.
- 4-hydroxybenzoate + all-trans-Octaprenyl diphosphate → 3-Octaprenyl-4-hydroxybenzoate + Diphosphate in the cytoplasm. Hydroxybenzoate octaprenyltransferase (EC 2.5.1.39), no gene assigned. MetaNetX MNXR55621.
- 3-Octaprenyl-4-hydroxybenzoate + proton → 2-Octaprenylphenol + Carbon dioxide in the cytoplasm. Octaprenyl-hydroxybenzoate decarboxylase (EC 4.1.1.-), no gene assigned. MetaNetX MNXR3978.
- 2-Octaprenylphenol + 2 ATP + 3 Water + Nicotinamide adenine dinucleotide → 2-Octaprenyl-6-hydroxyphenol + 2 ADP + 3 proton + Nicotinamide adenine dinucleotide - reduced + 2 hydrogenphosphate in the cytoplasm. 2-Octaprenylphenol hydroxylase (anaerobic), no gene assigned. MetaNetX MNXR3981.
- 2-Octaprenyl-6-hydroxyphenol + S-Adenosyl-L-methionine → 2-Octaprenyl-6-methoxyphenol + S-Adenosyl-L-homocysteine + proton in the cytoplasm. 2-octaprenyl-6-hydroxyphenol methylase (EC 2.1.1.222, 2.1.1.64), no gene assigned. MetaNetX MNXR3953.
- 2-Octaprenyl-6-methoxyphenol + 2 ATP + 3 Water + Nicotinamide adenine dinucleotide → 2-Octaprenyl-6-methoxy-1,4-benzoquinol + 2 ADP + 3 proton + Nicotinamide adenine dinucleotide - reduced + 2 hydrogenphosphate in the cytoplasm. 2-octaprenyl-6-methoxyphenol hydroxylase (anaerobic) (EC 1.14.13.-), no gene assigned.
- 2-Octaprenyl-6-methoxy-1,4-benzoquinol + S-Adenosyl-L-methionine → 2-Octaprenyl-3-methyl-6-methoxy- 1,4-benzoquinol + S-Adenosyl-L-homocysteine + proton in the cytoplasm. 2-Octaprenyl-6-methoxy-benzoquinol methylase (EC 2.1.1.201), no gene assigned. MetaNetX MNXR69584.
- 2-Octaprenyl-3-methyl-6-methoxy- 1,4-benzoquinol + 2 ATP + 3 Water + Nicotinamide adenine dinucleotide → 2-Octaprenyl-3-methyl-5-hydroxy-6-methoxy-1,4-benzoquinol + 2 ADP + 3 proton + Nicotinamide adenine dinucleotide - reduced + 2 hydrogenphosphate in the cytoplasm. 2-Octaprenyl-3-methyl-6-methoxy-1,4-benzoquinol hydroxylase (anaerobic) (EC 1.14.13.-), no gene assigned. MetaNetX MNXR69587.
- 2-Octaprenyl-3-methyl-5-hydroxy-6-methoxy-1,4-benzoquinol + S-Adenosyl-L-methionine → S-Adenosyl-L-homocysteine + proton + Ubiquinol-8 in the cytoplasm. 3-Dimethylubiquinonol 3-methyltransferase (EC 2.1.1.64), no gene assigned. MetaNetX MNXR1632.
- S-Adenosyl-L-homocysteine + proton + Menaquinone 7 → 2-Demethylmenaquinone 7 + S-Adenosyl-L-methionine in the cytoplasm. S-adenosylmethione:2-demthylmenaquinone methyltransferase (menaquinone 7), reversed (EC 2.1.1.163), no gene assigned. MetaNetX MNXR81103.
- 2-Demethylmenaquinone 7 + Carbon dioxide + Nicotinamide adenine dinucleotide - reduced + Diphosphate → 1,4-Dihydroxy-2-naphthoate + all-trans-Heptaprenyl diphosphate + Nicotinamide adenine dinucleotide in the cytoplasm. 1,4-dihydroxy-2-naphthoate polyprenyltransferase (EC 2.5.1.74), no gene assigned. MetaNetX MNXR79883.
- 1,4-Dihydroxy-2-naphthoate + proton + all-trans-Octaprenyl diphosphate → 2-Demethylmenaquinol 8 + Carbon dioxide + Diphosphate in the cytoplasm. 1,4-dihydroxy-2-naphthoate octaprenyltransferase (EC 2.5.1.74), no gene assigned. MetaNetX MNXR55224.
- 2-Demethylmenaquinol 8 + S-Adenosyl-L-methionine → S-Adenosyl-L-homocysteine + proton + Menaquinol 8 in the cytoplasm. S-adenosylmethione:2-demthylmenaquinole methyltransferase (menaquinone 8) (EC 2.1.1.163), no gene assigned. MetaNetX MNXR710.
- S-Adenosyl-L-methionine + Demethylphylloquinone ⇌ S-Adenosyl-L-homocysteine + proton + phylloquinone in the cytoplasm. 2-heptaprenyl-1,4-naphthoquinone methyltransferase (EC 2.1.1.163) (EC 2.1.1.-), encoded by Paeniclostridium_sordellii_R32668__.RAST.CDS.248. MetaNetX MNXR74897.
- 2-Demethylmenaquinone 8 + S-Adenosyl-L-methionine → S-Adenosyl-L-homocysteine + proton + Menaquinone 8 in the cytoplasm. S-adenosylmethione:2-demthylmenaquinone methyltransferase (menaquinone 8), encoded by Paeniclostridium_sordellii_R32668__.RAST.CDS.248.